AMP biosynthesis via salvage pathway in Listeria monocytogenes 10403S

Class: Purine metabolism. Proteins placed by automatic annotation (unreviewed entries).

Sub-pathway: AMP from ADP
Step 1 of 1: adenylate kinase (EC 2.7.4.3). Genes: adk (LMRG_02155, A0A0H3GJD3)
  AMP + ATP = 2 ADP [RHEA:12973]

Sub-pathway: AMP from adenine
Step 1 of 1: adenine phosphoribosyltransferase (EC 2.4.2.7). Genes: apt (LMRG_01446, A0A0H3GKF7)
  AMP + diphosphate = 5-phospho-alpha-D-ribose 1-diphosphate + adenine [RHEA:16609]
